One subsystem of Jatropha curcas (marce2336/JcLipidWorflow), a genome-scale metabolic model of Jatropha curcas: 14 reactions and 1 gene.

- Glycerol [extracellular space] -> Glycerol [cytosol]. Glycerol transport, encoded by --.
- Nitrate [extracellular space] + 2 H+ [extracellular space] -> Nitrate [cytosol] + 2 H+ [cytosol]. Nitrate NRT-transport, encoded by --.
- Sulfate [extracellular space] + 3 H+ [extracellular space] -> Sulfate [cytosol] + 3 H+ [cytosol]. SULTR1_2-Sulfate transporter, encoded by --.
- ATP [cytosol] + H2O [cytosol] -> H+ [extracellular space] + ADP [cytosol] + Hydrogen phosphate [cytosol]. Plasma-membrane ATPase, encoded by --.
- H+ [extracellular space] <-> H+ [cytosol]. Extracellular_H transport via difussion, encoded by --.
- CO2 [extracellular space] <-> CO2 [cytosol]. CO2 transport via diffusion, encoded by --.
- H2O [extracellular space] <-> H2O [cytosol]. H2O transport via diffusion, encoded by --.
- O2 [extracellular space] <-> O2 [cytosol]. O2 transport  diffusion, encoded by --.
- D-Glucose [extracellular space] + H+ [extracellular space] -> D-Glucose [cytosol] + H+ [cytosol]. D-glucose transport, encoded by --.
- D-Fructose [extracellular space] + H+ [extracellular space] -> D-Fructose [cytosol] + H+ [cytosol]. Fructose transport, encoded by --.
- 2 H+ [extracellular space] + Hydrogen phosphate [extracellular space] -> 2 H+ [cytosol] + Dihydrogen phosphate [cytosol]. Phosphate transport via symport, encoded by --.
- Ammonium [extracellular space] -> Ammonium [cytosol]. Ammonia transporter, encoded by --.
- Arginine [extracellular space] -> Arginine [cytosol]. ARG Transport, encoded by --.
- myo-Inositol [extracellular space] + H+ [extracellular space] -> myo-Inositol [cytosol] + H+ [cytosol]. Inositol transporter, encoded by --.

Subsystem: Transport, extracellular